C5-Branched dibasic acid metabolism - Pseudomonas canadensis
KEGG pathway pcaa00660
Organism: Pseudomonas canadensis (Prokaryotes > Bacteria > other Gammaproteobacteria > Pseudomonas)
Genes are placed on KEGG's reference pathway by orthology. The organism may not use every step.
Class: Metabolism > Carbohydrate metabolism

[Isoleucine biosynthesis, pyruvate => 2-oxobutanoate (module M00535, partly present)]
(1) Pyruvate => (R)-2-Methylmalate. Reaction R07399. No gene is listed for this step.
(2) (R)-2-Methylmalate <=> 2-Methylmaleate. (R)-2-Methylmalate <=> 2-Methylmaleate + H2O (R03896, EC 4.2.1.35). Catalysed by 3-isopropylmalate/(R)-2-methylmalate dehydratase large subunit: leuC (V6L78_13915), leuC (V6L78_23885); 3-isopropylmalate/(R)-2-methylmalate dehydratase small subunit: leuD (V6L78_13920), leuD (V6L78_23880).
(3) 2-Methylmaleate <=> D-erythro-3-Methylmalate. 2-Methylmaleate + H2O <=> D-erythro-3-Methylmalate (R03898, EC 4.2.1.35). Catalysed by 3-isopropylmalate/(R)-2-methylmalate dehydratase large subunit: leuC; 3-isopropylmalate/(R)-2-methylmalate dehydratase small subunit: leuD.
(4) D-erythro-3-Methylmalate <=> 2-Oxobutanoate. 2-Oxobutanoate + CO2 + NADH + H+ <=> D-erythro-3-Methylmalate + NAD+ (R00994, EC 1.1.1.85). Catalysed by 3-isopropylmalate dehydrogenase: leuB (V6L78_13930).

[Further reactions]
- Pyruvate => Parapyruvate. Parapyruvate <=> 2 Pyruvate (R00008, EC 4.1.3.17). Catalysed by 4-hydroxy-4-methyl-2-oxoglutarate aldolase: V6L78_13425.
- Pyruvate => (S)-2-Acetolactate. (S)-2-Acetolactate + CO2 <=> 2 Pyruvate (R00226, EC 2.2.1.6). Catalysed by acetolactate synthase I/II/III large subunit: V6L78_08410, V6L78_26540; acetolactate synthase I/III small subunit: ilvN (V6L78_08415).
- Itaconate <=> Itaconyl-CoA. ATP + Itaconate + CoA <=> ADP + Orthophosphate + Itaconyl-CoA (R02404, EC 6.2.1.5). Catalysed by succinyl-CoA synthetase alpha subunit: sucD (V6L78_25025); succinyl-CoA synthetase beta subunit: sucC (V6L78_25030).
- Itaconyl-CoA <=> Itaconate. Succinyl-CoA + Itaconate <=> Succinate + Itaconyl-CoA (R02407, EC 2.8.3.-). Catalysed by itaconate CoA-transferase: V6L78_17495.
- (3S)-Citramalyl-CoA <=> Pyruvate. (3S)-Citramalyl-CoA <=> Acetyl-CoA + Pyruvate (R00237, EC 4.1.3.25). Catalysed by (S)-citramalyl-CoA lyase: V6L78_17500.
- (3S)-Citramalyl-CoA <=> Itaconyl-CoA. (3S)-Citramalyl-CoA <=> Itaconyl-CoA + H2O (R02491, EC 4.2.1.56). Catalysed by itaconyl-CoA hydratase / mesaconyl-C4 CoA hydratase: V6L78_17480.
- (S)-2-Methylmalate <=> (3S)-Citramalyl-CoA. Succinyl-CoA + (S)-2-Methylmalate <=> Succinate + (3S)-Citramalyl-CoA (R03154, EC 2.8.3.22). Catalysed by itaconate CoA-transferase: V6L78_17495.
